Arginine and proline metabolism in Salinimonas chungwhensis DSM 16280
Subsystem of EMBL GEMs Salinimonas chungwhensis DSM 16280, a genome-scale metabolic model of Salinimonas chungwhensis DSM 16280. It holds 29 reactions and 26 genes.
The model file names no subsystems; reactions are grouped by the subsystem or pathway that their identifiers have in BiGG, VMH, KEGG or MetaCyc, so a group may be only a fragment of its pathway.

- N2-Acetyl-L-ornithine + 2-Oxoglutarate ⇌ N-Acetyl-L-glutamate 5-semialdehyde + L-Glutamate in the cytosol. Acetylornithine transaminase (EC 2.6.1.11), encoded by WP_018982498.1.
- N-Acetyl-L-glutamate 5-semialdehyde + Nicotinamide adenine dinucleotide phosphate + Phosphate ⇌ N-Acetyl-L-glutamyl 5-phosphate + H+ + Nicotinamide adenine dinucleotide phosphate - reduced in the cytosol. N-acetyl-g-glutamyl-phosphate reductase (EC 1.2.1.38), encoded by WP_026294539.1.
- Acetyl-CoA + L-Glutamate → N-Acetyl-L-glutamate + Coenzyme A + H+ in the cytosol. N-acetylglutamate synthase (EC 2.3.1.1), encoded by WP_018982528.1.
- N-Acetyl-L-glutamate + ATP → N-Acetyl-L-glutamyl 5-phosphate + ADP in the cytosol. Acetylglutamate kinase (EC 2.7.2.8), encoded by WP_018982532.1.
- ATP + L-Glutamate → ADP + L-Glutamate 5-phosphate in the cytosol. Glutamate 5-kinase (EC 2.7.2.11), encoded by WP_018982234.1.
- L-Glutamate 5-phosphate + H+ + Nicotinamide adenine dinucleotide phosphate - reduced → L-Glutamate 5-semialdehyde + Nicotinamide adenine dinucleotide phosphate + Phosphate in the cytosol. Glutamate-5-semialdehyde dehydrogenase (EC 1.2.1.41), encoded by WP_018981633.1.
- L-Glutamate 5-semialdehyde → 1-Pyrroline-5-carboxylate + H+ + H2O in the cytosol. L-glutamate 5-semialdehyde dehydratase (spontaneous), spontaneous (no gene).
- 1-Pyrroline-5-carboxylate + 2 H2O + Nicotinamide adenine dinucleotide → L-Glutamate + H+ + Nicotinamide adenine dinucleotide - reduced in the cytosol. 1-pyrroline-5-carboxylate dehydrogenase (EC 1.5.1.12), encoded by WP_018982915.1.
- 1-Pyrroline-5-carboxylate + 2 H+ + Nicotinamide adenine dinucleotide phosphate - reduced → Nicotinamide adenine dinucleotide phosphate + L-Proline in the cytosol. Pyrroline-5-carboxylate reductase (EC 1.5.1.2), encoded by WP_018983268.1.
- Flavin adenine dinucleotide oxidized + L-Proline → 1-Pyrroline-5-carboxylate + Flavin adenine dinucleotide reduced + H+ in the cytosol. Proline dehydrogenase (EC 1.5.99.8), encoded by WP_018982915.1.
- H2O + L-Prolinylglycine → Glycine + L-Proline in the cytosol. Aminopeptidase (pro-gly), encoded by WP_018981751.1 or WP_018983367.1 or WP_018984794.1.
- L-Arginine + H+ → Agmatine + CO2 in the periplasm. Arginine decarboxylase (EC 4.1.1.19), no gene assigned.
- 2 ATP + L-Glutamine + H2O + Bicarbonate → 2 ADP + Carbamoyl phosphate + L-Glutamate + 2 H+ + Phosphate in the cytosol. Carbamoyl-phosphate synthase (glutamine-hydrolysing) (EC 6.3.5.5), encoded by WP_018983907.1 or WP_018983908.1 or (WP_018983907.1 and WP_018983908.1).
- Carbamoyl phosphate + Ornithine ⇌ L-Citrulline + H+ + Phosphate in the cytosol. Ornithine carbamoyltransferase (EC 2.1.3.3), encoded by WP_018982531.1.
- L-Aspartate + ATP + L-Citrulline → AMP + N(omega)-(L-Arginino)succinate + H+ + Diphosphate in the cytosol. Argininosuccinate synthase (EC 6.3.4.5), encoded by WP_018982529.1 or WP_018982530.1.
- N(omega)-(L-Arginino)succinate ⇌ L-Arginine + Fumarate in the cytosol. Argininosuccinate lyase (EC 4.3.2.1), encoded by WP_018982529.1.
- L-Arginine + H+ → Agmatine + CO2 in the cytosol. Arginine decarboxylase (EC 4.1.1.19), encoded by WP_018982382.1.
- L-Arginine + Succinyl-CoA → Coenzyme A + H+ + N2-Succinyl-L-arginine in the cytosol. Arginine succinyltransferase (EC 2.3.1.109), encoded by WP_018982497.1.
- 2 H+ + 2 H2O + N2-Succinyl-L-arginine → CO2 + 2 Ammonium + N2-Succinyl-L-ornithine in the cytosol. Succinylarginine dihydrolase (EC 3.5.3.23), encoded by WP_018981454.1 or WP_018982498.1.
- 2-Oxoglutarate + N2-Succinyl-L-ornithine → L-Glutamate + N2-Succinyl-L-glutamate 5-semialdehyde in the cytosol. Succinylornithine transaminase (EC 2.6.1.81), encoded by WP_018982498.1.
- H2O + Nicotinamide adenine dinucleotide + N2-Succinyl-L-glutamate 5-semialdehyde → 2 H+ + Nicotinamide adenine dinucleotide - reduced + N2-Succinyl-L-glutamate in the cytosol. Succinylglutamic semialdehyde dehydrogenase (EC 1.2.1.71), encoded by WP_018982496.1.
- H2O + N2-Succinyl-L-glutamate → L-Glutamate + Succinate in the cytosol. Succinylglutamate desuccinylase (EC 3.5.1.96), encoded by WP_018981350.1.
- 2-Oxoglutarate + Putrescine → 4-Aminobutanal + L-Glutamate in the cytosol. Putrescine Transaminase (EC 2.6.1.82), no gene assigned.
- 4-Aminobutanal + H2O + Nicotinamide adenine dinucleotide → 4-Aminobutanoate + 2 H+ + Nicotinamide adenine dinucleotide - reduced in the cytosol. Aminobutyraldehyde dehydrogenase (EC 1.2.1.3), encoded by WP_018982596.1.
- 4-Aminobutanoate + 2-Oxoglutarate → L-Glutamate + Succinic semialdehyde in the cytosol. 4-aminobutyrate transaminase (EC 2.6.1.19), encoded by WP_018983645.1.
- H2O + Nicotinamide adenine dinucleotide + Succinic semialdehyde → 2 H+ + Nicotinamide adenine dinucleotide - reduced + Succinate in the cytosol. Succinate-semialdehyde dehydrogenase (NAD) (EC 1.2.1.24), encoded by WP_018982303.1 or WP_051085022.1.
- H2O + Nicotinamide adenine dinucleotide phosphate + Succinic semialdehyde → 2 H+ + Nicotinamide adenine dinucleotide phosphate - reduced + Succinate in the cytosol. Succinate-semialdehyde dehydrogenase (NADP) (EC 1.2.1.79), encoded by WP_018982303.1 or WP_051085022.1.
- Glutathionylspermidine + H2O → Reduced glutathione + Spermidine in the cytosol. Glutathionylspermidine amidase (EC 3.5.1.-, 3.5.1.78), encoded by WP_026294596.1.
- ATP + Reduced glutathione + Spermidine → ADP + Glutathionylspermidine + H+ + Phosphate in the cytosol. Glutathionylspermidine synthetase (EC 6.3.1.8, 6.3.1.9), encoded by WP_026294596.1.